Glycolysis in Aurantiacibacter rhizosphaerae

Class: Carbohydrate degradation. Proteins placed by automatic annotation (unreviewed entries).

Sub-pathway: D-glyceraldehyde 3-phosphate and glycerone phosphate from D-glucose
Step 2 of 4: glucose-6-phosphate isomerase (EC 5.3.1.9). Genes: pgi (GRF63_07760, A0A844XD95)
  alpha-D-glucose 6-phosphate = beta-D-fructose 6-phosphate [RHEA:11816]

Sub-pathway: D-glyceraldehyde 3-phosphate from glycerone phosphate
Step 1 of 1: triose-phosphate isomerase (EC 5.3.1.1). Genes: tpiA (GRF63_08470, A0A844XDN3)
  D-glyceraldehyde 3-phosphate = dihydroxyacetone phosphate [RHEA:18585]

Sub-pathway: pyruvate from D-glyceraldehyde 3-phosphate
Step 2 of 5: phosphoglycerate kinase (EC 2.7.2.3). Genes: pgk (GRF63_09640, A0A844XCK5)
  (2R)-3-phosphoglycerate + ATP = (2R)-3-phospho-glyceroyl phosphate + ADP [RHEA:14801]
Step 3 of 5: phosphoglycerate mutase (2,3-diphosphoglycerate-dependent) (EC 5.4.2.11); phosphoglycerate mutase (2,3-diphosphoglycerate-independent) (EC 5.4.2.12). Genes: gpmA (GRF63_12365, A0A844XDR5)
  (2R)-2-phosphoglycerate = (2R)-3-phosphoglycerate [RHEA:15901]
Step 4 of 5: phosphopyruvate hydratase (EC 4.2.1.11). Genes: eno (GRF63_09130, A0A844XE83)
  (2R)-2-phosphoglycerate = phosphoenolpyruvate + H2O [RHEA:10164]
Step 5 of 5: pyruvate kinase (EC 2.7.1.40). Genes: pyk (GRF63_01960, A0A844XA49)
  pyruvate + ATP = phosphoenolpyruvate + ADP + H(+) [RHEA:18157]

Not placed at a step:
Other members. Genes: GRF63_09625 (A0A844XEY5)
